# Carbon fixation in photosynthetic organisms - Intrasporangium calvum
KEGG pathway ica00710
Organism: Intrasporangium calvum (Prokaryotes > Bacteria > Actinomycetota > Intrasporangium)
Genes are placed on KEGG's reference pathway by orthology. The organism may not use every step.
Only part of this genome's gene assignments is listed here.
Class: Metabolism > Energy metabolism

## Reductive pentose phosphate cycle (Calvin cycle) (module M00165, partly present)
Step 1: CO2 + D-Ribulose 1,5-bisphosphate => 3-Phospho-D-glycerate. Reaction R00024.
Step 2: 3-Phospho-D-glycerate => 3-Phospho-D-glyceroyl phosphate. ATP + 3-Phospho-D-glycerate <=> ADP + 3-Phospho-D-glyceroyl phosphate (R01512, EC 2.7.2.3). Catalysed by phosphoglycerate kinase: Intca_1685.
Step 3: 3-Phospho-D-glyceroyl phosphate => D-Glyceraldehyde 3-phosphate. D-Glyceraldehyde 3-phosphate + Orthophosphate + NAD+ <=> 3-Phospho-D-glyceroyl phosphate + NADH + H+ (R01061, EC 1.2.1.12). Catalysed by glyceraldehyde 3-phosphate dehydrogenase (phosphorylating): Intca_1684, Intca_2373.
Step 4: D-Glyceraldehyde 3-phosphate <=> Glycerone phosphate (R01015, EC 5.3.1.1). Catalysed by triosephosphate isomerase (TIM): Intca_1686.
Step 5: D-Glyceraldehyde 3-phosphate + Glycerone phosphate => D-Fructose 1,6-bisphosphate. D-Fructose 1,6-bisphosphate <=> Glycerone phosphate + D-Glyceraldehyde 3-phosphate (R01068, EC 4.1.2.13). Catalysed by fructose-bisphosphate aldolase, class II: Intca_3265.
Step 6: D-Fructose 1,6-bisphosphate => D-Fructose 6-phosphate. D-Fructose 1,6-bisphosphate + H2O <=> D-Fructose 6-phosphate + Orthophosphate (R00762, EC 3.1.3.11). Catalysed by fructose-1,6-bisphosphatase II: Intca_2693.
Step 7: D-Fructose 6-phosphate + D-Glyceraldehyde 3-phosphate <=> D-Erythrose 4-phosphate + D-Xylulose 5-phosphate (R01067, EC 2.2.1.1). Catalysed by transketolase: Intca_1694.
Step 8: D-Erythrose 4-phosphate + Glycerone phosphate => Sedoheptulose 1,7-bisphosphate. Sedoheptulose 1,7-bisphosphate <=> Glycerone phosphate + D-Erythrose 4-phosphate (R01829, EC 4.1.2.13). Catalysed by fructose-bisphosphate aldolase, class II: Intca_3265.
Step 9: From the product of step 7: D-Erythrose 4-phosphate + D-Fructose 6-phosphate => Sedoheptulose 7-phosphate + D-Glyceraldehyde 3-phosphate. Sedoheptulose 7-phosphate + D-Glyceraldehyde 3-phosphate <=> D-Erythrose 4-phosphate + D-Fructose 6-phosphate (R08575, EC 2.2.1.2). Catalysed by transaldolase: Intca_1693.
Step 10: From the product of step 8: Sedoheptulose 1,7-bisphosphate => Sedoheptulose 7-phosphate. Reaction R01845.
Step 11: Sedoheptulose 7-phosphate + D-Glyceraldehyde 3-phosphate <=> D-Ribose 5-phosphate + D-Xylulose 5-phosphate (R01641, EC 2.2.1.1). Catalysed by transketolase: Intca_1694.
Step 12: D-Ribose 5-phosphate <=> D-Ribulose 5-phosphate (R01056, EC 5.3.1.6). Catalysed by ribose 5-phosphate isomerase B: Intca_1363.
Step 13: From the product of step 11: D-Xylulose 5-phosphate => D-Ribulose 5-phosphate. D-Ribulose 5-phosphate <=> D-Xylulose 5-phosphate (R01529, EC 5.1.3.1). Catalysed by ribulose-phosphate 3-epimerase: Intca_1619.
Step 14: D-Ribulose 5-phosphate => D-Ribulose 1,5-bisphosphate. Reaction R01523.

## Further reactions
  Oxaloacetate => (S)-Malate. (S)-Malate + NAD+ <=> Oxaloacetate + NADH + H+ (R00342, EC 1.1.1.37). Catalysed by malate dehydrogenase: Intca_1119.
  Pyruvate => Phosphoenolpyruvate. ATP + Pyruvate + Orthophosphate <=> AMP + Phosphoenolpyruvate + Diphosphate (R00206, EC 2.7.9.1). Catalysed by pyruvate, orthophosphate dikinase: Intca_3330.
